A KEGG organism pathway
Organism: Trichormus variabilis (Prokaryotes > Bacteria > Cyanobacteriota > Trichormus)
Derived from the reference map by orthology, which does not show that the pathway is active here.

Reactions:
Phenylpyruvate <=> L-Phenylalanine. L-Phenylalanine + 2-Oxoglutarate <=> Phenylpyruvate + L-Glutamate (R00694, EC 2.6.1.1, 2.6.1.9). Catalysed by aspartate aminotransferase: Ava_2127; histidinol-phosphate aminotransferase: Ava_4334, Ava_2242.
Phenylpyruvate => 2-Hydroxyphenylacetate. Phenylpyruvate + Oxygen <=> 2-Hydroxyphenylacetate + CO2 (R01372, EC 1.13.11.27). Catalysed by 4-hydroxyphenylpyruvate dioxygenase: Ava_4666.
2-Phenylacetamide => Phenylacetic acid. 2-Phenylacetamide + H2O <=> Phenylacetic acid + Ammonia (R02540, EC 3.5.1.4). Catalysed by amidase: Ava_4525.
L-Phenylalanine => trans-Cinnamate. L-Phenylalanine <=> trans-Cinnamate + Ammonia (R00697, EC 4.3.1.24). Catalysed by phenylalanine ammonia-lyase: Ava_3988.
Phenethylamine <=> Phenylacetaldehyde. Phenethylamine + Oxygen + H2O <=> Phenylacetaldehyde + Ammonia + Hydrogen peroxide (R02613, EC 1.4.3.21). Catalysed by primary-amine oxidase: Ava_3451.

Name of this pathway: Phenylalanine metabolism - Trichormus variabilis
KEGG pathway ava00360
Class: Metabolism > Amino acid metabolism
